Tryptophan metabolism - Candidatus Formimonas warabiya
KEGG pathway fwa00380
Organism: Candidatus Formimonas warabiya (Prokaryotes > Bacteria > Clostridia > Formimonas)
Genes are placed on KEGG's reference pathway by orthology. The organism may not use every step.
Class: Metabolism > Amino acid metabolism

[Reactions]
3-Hydroxyanthranilate => Cinnavalininate. 2 3-Hydroxyanthranilate + 4 Oxygen <=> Cinnavalininate + 2 Superoxide + 2 Hydrogen peroxide + 2 H+ (R02670, EC 1.11.1.21, 1.11.1.6). Catalysed by catalase: DCMF_08065; catalase-peroxidase: DCMF_19780.
Indole-3-acetaldehyde => Indole-3-acetate. Indole-3-acetaldehyde + NAD+ + H2O <=> Indole-3-acetate + NADH + H+ (R02678, EC 1.2.1.3). Catalysed by aldehyde dehydrogenase (NAD+): DCMF_09045.
2-Oxoadipate => Glutaryl-CoA. 2-Oxoadipate + CoA + NAD+ <=> Glutaryl-CoA + CO2 + NADH + H+ (R01933, EC 1.2.1.-). Catalysed by dihydrolipoyl dehydrogenase: DCMF_01220, DCMF_21785.
Acetoacetyl-CoA => Acetyl-CoA. 2 Acetyl-CoA <=> CoA + Acetoacetyl-CoA (R00238, EC 2.3.1.9). Catalysed by acetyl-CoA C-acetyltransferase: DCMF_06335, DCMF_17470, DCMF_19255, DCMF_21020, DCMF_26170, DCMF_27905.
5-Hydroxyindoleacetaldehyde => 5-Hydroxyindoleacetate. 5-Hydroxyindoleacetaldehyde + NAD+ + H2O <=> 5-Hydroxyindoleacetate + H+ + NADH (R04903, EC 1.2.1.3). Catalysed by aldehyde dehydrogenase (NAD+): DCMF_09045.
